EMBL GEMs Methylomonas denitrificans FJG1: Galactose metabolism
Organism: Methylomonas denitrificans FJG1
3 reactions.
The model file names no subsystems; reactions are grouped by the subsystem or pathway that their identifiers have in BiGG, VMH, KEGG or MetaCyc, so a group may be only a fragment of its pathway.

- Alpha-D-Galactose 1-phosphate + H+ + UTP ⇌ Diphosphate + UDPgalactose in the cytosol. Galactose 1 phosphate uridylyltransferase (EC 2.7.7.64), no gene assigned.
- H2O + Tryptophanyl-beta-D-glucuronide → D-Glucuronate + H+ + L-Tryptophan in the cytosol. Beta-glucuronidase (tryptophanyl), no gene assigned.
- L-Tryptophan + UDP-D-glucuronate ⇌ UDP + Tryptophanyl-beta-D-glucuronide in the cytosol. Glucuronosyltransferase (tryptophanyl), no gene assigned.